EIF5A hypusination in Zostera marina

Class: Protein modification. Proteins placed by automatic annotation (unreviewed entries).

Member: deoxyhypusine monooxygenase (EC 1.14.99.29). Genes: ZOSMA_32G00600 (A0A0K9P8D8)
  [eIF5A protein]-deoxyhypusine + AH2 + O2 = [eIF5A protein]-hypusine + A + H2O [RHEA:14101]
